Organism: Synechococcus elongatus PCC 7942
Source: SynelCyc 26.5
This pathway was predicted computationally in this organism.

Reactions in order:
1. H+ + 2 pyruvate => (S)-2-acetolactate + CO2 (EC 2.2.1.6)
   enzyme: acetolactate synthase, encoded by ilvN (SYNPCC7942_2434) + ilvB (SYNPCC7942_0139)
2. (S)-2-acetolactate + NADPH + H+ => (2R)-2,3-dihydroxy-3-methylbutanoate + NADP+ (EC 1.1.1.86)
   enzyme: ketol-acid reductoisomerase, encoded by ilvC (SYNPCC7942_1552)
3. (2R)-2,3-dihydroxy-3-methylbutanoate => 3-methyl-2-oxobutanoate + H2O (EC 4.2.1.9)
   enzyme: dihydroxy-acid dehydratase, encoded by ilvD (SYNPCC7942_0626)
4. L-glutamate + 3-methyl-2-oxobutanoate => L-valine + 2-oxoglutarate (EC 2.6.1.42)
   enzyme: branched-chain amino acid aminotransferase, encoded by ilvE (SYNPCC7942_1029)
   enzyme: probable branched-chain amino acid aminotransferase, encoded by pabC (SYNPCC7942_1335)

Genes (6): ilvN, ilvB, ilvC, ilvD, ilvE, pabC

Pathway name: L-valine biosynthesis

Identifier: VALSYN-PWY
Pathway class: L-valine Biosynthesis
Part of: superpathway of branched amino acid biosynthesis
Linked pathways: 3-methyl-2-oxobutanoate -> L-alanine biosynthesis I -> L-leucine biosynthesis
Evidence: computational
